Organism: Eragrostis curvula
Source: MapMan bin assignment (PLAZA 5.0)

Genes assigned to this bin (1):
- EJB05_00026

MapMan bin: External stimuli response > salinity > SOS (Salt Overly Sensitive) signalling pathway > sodium:proton antiporter (SOS1)
Identifier: 26.6.1.2
Parent bin: External stimuli response > salinity > SOS (Salt Overly Sensitive) signalling pathway
